Organism: Quercus lobata. Proteins placed by automatic annotation (unreviewed entries).

Sub-pathway: acetoacetate and fumarate from L-phenylalanine
Step 4 of 6: homogentisate 1,2-dioxygenase (EC 1.13.11.5). Genes: LOC115956036 (A0A7N2MCX3)
  homogentisate + O2 = 4-maleylacetoacetate + H(+) [RHEA:15449]
Step 6 of 6: fumarylacetoacetase (EC 3.7.1.2). Genes: LOC115992963 (A0A7N2LU39)
  4-fumarylacetoacetate + H2O = acetoacetate + fumarate + H(+) [RHEA:10244]

Pathway: L-phenylalanine degradation (amino-acid degradation) in Quercus lobata.
